A KEGG organism pathway
Organism: Frateuria soli (Prokaryotes > Bacteria > other Gammaproteobacteria > Frateuria)
The steps and any description are KEGG's general ones. This genome's genes are matched to them by orthology.

[Reaction sequence 1]
1) 5-Phospho-alpha-D-ribose 1-diphosphate + L-Glutamine => 5-Phosphoribosylamine. 5-Phosphoribosylamine + Diphosphate + L-Glutamate <=> L-Glutamine + 5-Phospho-alpha-D-ribose 1-diphosphate + H2O (R01072, EC 2.4.2.14). Catalysed by amidophosphoribosyltransferase: purF (LQ771_04515).
2) 5-Phosphoribosylamine => 5'-Phosphoribosylglycinamide. ATP + 5-Phosphoribosylamine + Glycine <=> ADP + Orthophosphate + 5'-Phosphoribosylglycinamide (R04144, EC 6.3.4.13). Catalysed by phosphoribosylamine---glycine ligase: purD (LQ771_15570).
3) 5'-Phosphoribosylglycinamide => 5'-Phosphoribosyl-N-formylglycinamide. 10-Formyltetrahydrofolate + 5'-Phosphoribosylglycinamide <=> Tetrahydrofolate + 5'-Phosphoribosyl-N-formylglycinamide (R04325, EC 2.1.2.2). Catalysed by phosphoribosylglycinamide formyltransferase 1: purN (LQ771_01790). Alternatively: Formate + ATP + 5'-Phosphoribosylglycinamide <=> ADP + Orthophosphate + 5'-Phosphoribosyl-N-formylglycinamide (R06974, EC 6.3.1.21). Catalysed by phosphoribosylglycinamide formyltransferase 2: purT (LQ771_11065).
4) 5'-Phosphoribosyl-N-formylglycinamide => 2-(Formamido)-N1-(5'-phosphoribosyl)acetamidine. ATP + 5'-Phosphoribosyl-N-formylglycinamide + L-Glutamine + H2O <=> ADP + Orthophosphate + 2-(Formamido)-N1-(5'-phosphoribosyl)acetamidine + L-Glutamate (R04463, EC 6.3.5.3). Catalysed by phosphoribosylformylglycinamidine synthase: purL (LQ771_02195).
5) 2-(Formamido)-N1-(5'-phosphoribosyl)acetamidine => Aminoimidazole ribotide. ATP + 2-(Formamido)-N1-(5'-phosphoribosyl)acetamidine <=> ADP + Orthophosphate + Aminoimidazole ribotide (R04208, EC 6.3.3.1). Catalysed by phosphoribosylformylglycinamidine cyclo-ligase: purM (LQ771_01795).
6) Aminoimidazole ribotide => 5-Carboxyamino-1-(5-phospho-D-ribosyl)imidazole. ATP + Aminoimidazole ribotide + HCO3- <=> ADP + Orthophosphate + 5-Carboxyamino-1-(5-phospho-D-ribosyl)imidazole (R07404, EC 6.3.4.18). Catalysed by 5-(carboxyamino)imidazole ribonucleotide synthase: LQ771_03930.
7) 5-Carboxyamino-1-(5-phospho-D-ribosyl)imidazole <=> 1-(5-Phospho-D-ribosyl)-5-amino-4-imidazolecarboxylate (R07405, EC 5.4.99.18). Catalysed by 5-(carboxyamino)imidazole ribonucleotide mutase: purE (LQ771_03925).
8) 1-(5-Phospho-D-ribosyl)-5-amino-4-imidazolecarboxylate <=> 1-(5'-Phosphoribosyl)-5-amino-4-(N-succinocarboxamide)-imidazole. ATP + 1-(5-Phospho-D-ribosyl)-5-amino-4-imidazolecarboxylate + L-Aspartate <=> ADP + Orthophosphate + 1-(5'-Phosphoribosyl)-5-amino-4-(N-succinocarboxamide)-imidazole (R04591, EC 6.3.2.6). Catalysed by phosphoribosylaminoimidazole-succinocarboxamide synthase: LQ771_00600.
9) 1-(5'-Phosphoribosyl)-5-amino-4-(N-succinocarboxamide)-imidazole <=> 1-(5'-Phosphoribosyl)-5-amino-4-imidazolecarboxamide. 1-(5'-Phosphoribosyl)-5-amino-4-(N-succinocarboxamide)-imidazole <=> Fumarate + 1-(5'-Phosphoribosyl)-5-amino-4-imidazolecarboxamide (R04559, EC 4.3.2.2). Catalysed by adenylosuccinate lyase: purB (LQ771_08490).
10) 1-(5'-Phosphoribosyl)-5-amino-4-imidazolecarboxamide => 1-(5'-Phosphoribosyl)-5-formamido-4-imidazolecarboxamide. 10-Formyltetrahydrofolate + 1-(5'-Phosphoribosyl)-5-amino-4-imidazolecarboxamide <=> Tetrahydrofolate + 1-(5'-Phosphoribosyl)-5-formamido-4-imidazolecarboxamide (R04560, EC 2.1.2.3). Catalysed by phosphoribosylaminoimidazolecarboxamide formyltransferase / IMP cyclohydrolase: purH (LQ771_13245).
11) 1-(5'-Phosphoribosyl)-5-formamido-4-imidazolecarboxamide <=> IMP. IMP + H2O <=> 1-(5'-Phosphoribosyl)-5-formamido-4-imidazolecarboxamide (R01127, EC 3.5.4.10). Catalysed by phosphoribosylaminoimidazolecarboxamide formyltransferase / IMP cyclohydrolase: purH.

[Reaction sequence 2]
1) IMP => Xanthosine 5'-phosphate. IMP + NAD+ + H2O <=> Xanthosine 5'-phosphate + NADH + H+ (R01130, EC 1.1.1.205). Catalysed by IMP dehydrogenase: guaB (LQ771_07375).
2) Xanthosine 5'-phosphate => GMP. ATP + Xanthosine 5'-phosphate + Ammonia <=> AMP + Diphosphate + GMP (R01230, EC 6.3.5.2). Catalysed by GMP synthase (glutamine-hydrolysing): guaA (LQ771_07370), LQ771_14530. Alternatively: ATP + Xanthosine 5'-phosphate + L-Glutamine + H2O <=> AMP + Diphosphate + GMP + L-Glutamate (R01231, EC 6.3.5.2). Catalysed by GMP synthase (glutamine-hydrolysing): guaA, LQ771_14530.
3) GMP <=> GDP. ATP + GMP <=> ADP + GDP (R00332, EC 2.7.4.8). Catalysed by guanylate kinase: gmk (LQ771_00975).
4) GDP <=> GTP. ATP + GDP <=> ADP + GTP (R00330, EC 2.7.4.6). Catalysed by nucleoside-diphosphate kinase: ndk (LQ771_07420).

[Reaction sequence 3]
1) IMP => N6-(1,2-Dicarboxyethyl)-AMP. GTP + IMP + L-Aspartate <=> GDP + Orthophosphate + N6-(1,2-Dicarboxyethyl)-AMP (R01135, EC 6.3.4.4). Catalysed by adenylosuccinate synthase: LQ771_09405.
2) N6-(1,2-Dicarboxyethyl)-AMP => AMP. N6-(1,2-Dicarboxyethyl)-AMP <=> Fumarate + AMP (R01083, EC 4.3.2.2). Catalysed by adenylosuccinate lyase: purB.
3) AMP <=> ADP. ATP + AMP <=> 2 ADP (R00127, EC 2.7.4.3). Catalysed by adenylate kinase: LQ771_13045.
4) ADP <=> ATP. ATP + NDP <=> ADP + Nucleoside triphosphate (R00331, EC 2.7.4.6). Catalysed by nucleoside-diphosphate kinase: ndk.

[Reaction sequence 4]
1) ADP => dADP. dADP + Thioredoxin disulfide + H2O <=> Thioredoxin + ADP (R02017, EC 1.17.4.1). Catalysed by ribonucleoside-diphosphate reductase alpha chain: LQ771_12820, LQ771_15775; ribonucleoside-diphosphate reductase beta chain: LQ771_15765.
2) dADP <=> dATP. ATP + dADP <=> ADP + dATP (R01137, EC 2.7.4.6). Catalysed by nucleoside-diphosphate kinase: ndk.
3) New starting compound: GDP => dGDP. dGDP + Thioredoxin disulfide + H2O <=> GDP + Thioredoxin (R02019, EC 1.17.4.1). Catalysed by ribonucleoside-diphosphate reductase alpha chain: LQ771_12820, LQ771_15775; ribonucleoside-diphosphate reductase beta chain: LQ771_15765.
4) dGDP <=> dGTP. ATP + dGDP <=> ADP + dGTP (R01857, EC 2.7.4.6). Catalysed by nucleoside-diphosphate kinase: ndk.
5) New starting compound: CDP => dCDP. dCDP + Thioredoxin disulfide + H2O <=> Thioredoxin + CDP (R02024, EC 1.17.4.1). Catalysed by ribonucleoside-diphosphate reductase alpha chain: LQ771_12820, LQ771_15775; ribonucleoside-diphosphate reductase beta chain: LQ771_15765.
6) dCDP => dCTP. ATP + dCDP <=> ADP + dCTP (R02326, EC 2.7.4.6). Catalysed by nucleoside-diphosphate kinase: ndk.
7) New starting compound: UDP => dUDP. dUDP + Thioredoxin disulfide + H2O <=> Thioredoxin + UDP (R02018, EC 1.17.4.1). Catalysed by ribonucleoside-diphosphate reductase alpha chain: LQ771_12820, LQ771_15775; ribonucleoside-diphosphate reductase beta chain: LQ771_15765.
8) dUDP => dUTP. ATP + dUDP <=> ADP + dUTP (R02331, EC 2.7.4.6). Catalysed by nucleoside-diphosphate kinase: ndk.

[Reaction sequence 5 (genes listed for only part of it)]
1) AMP => IMP. Reaction R00181. No gene is listed for this step.
2) IMP => Inosine. IMP + H2O <=> Inosine + Orthophosphate (R01126, EC 3.1.3.5). Catalysed by 5'-nucleotidase: LQ771_04445; 5'/3'-nucleotidase: surE (LQ771_06180).
3) From the substrate of step 1: AMP => Adenosine. AMP + H2O <=> Adenosine + Orthophosphate (R00183, EC 3.1.3.5). Catalysed by 5'-nucleotidase: LQ771_04445; 5'/3'-nucleotidase: surE.
4) Adenosine => Inosine. Adenosine + H2O <=> Inosine + Ammonia (R01560, EC 3.5.4.4). Catalysed by purine-nucleoside/S-methyl-5'-thioadenosine phosphorylase / adenosine deaminase: pgeF (LQ771_11730).
5) Inosine <=> Hypoxanthine. Inosine + Orthophosphate <=> Hypoxanthine + alpha-D-Ribose 1-phosphate (R01863, EC 2.4.2.1). Catalysed by purine-nucleoside/S-methyl-5'-thioadenosine phosphorylase / adenosine deaminase: pgeF.
6) Hypoxanthine => Xanthine. Reaction R01768 or R01769. No gene is listed for this step.
7) Xanthine => Urate. Reaction R02103 or R02107. No gene is listed for this step.

[Reaction sequence 6 (genes listed for only part of it)]
1) GMP => Guanosine. GMP + H2O <=> Guanosine + Orthophosphate (R01227, EC 3.1.3.5). Catalysed by 5'-nucleotidase: LQ771_04445; 5'/3'-nucleotidase: surE.
2) Guanosine <=> Guanine. Guanosine + Orthophosphate <=> Guanine + alpha-D-Ribose 1-phosphate (R02147, EC 2.4.2.1). Catalysed by purine-nucleoside/S-methyl-5'-thioadenosine phosphorylase / adenosine deaminase: pgeF.
3) Guanine => Xanthine. Reaction R01676. No gene is listed for this step.
4) Xanthine => Urate. Reaction R02103 or R02107. No gene is listed for this step.

[Further reactions]
  D-Ribose 5-phosphate => 5-Phospho-alpha-D-ribose 1-diphosphate. ATP + D-Ribose 5-phosphate <=> AMP + 5-Phospho-alpha-D-ribose 1-diphosphate (R01049, EC 2.7.6.1). Catalysed by ribose-phosphate pyrophosphokinase: LQ771_03075, LQ771_07165.
  1-(5'-Phosphoribosyl)-5-amino-4-imidazolecarboxamide <=> 5-Amino-4-imidazolecarboxyamide. 1-(5'-Phosphoribosyl)-5-amino-4-imidazolecarboxamide + Diphosphate <=> 5-Amino-4-imidazolecarboxyamide + 5-Phospho-alpha-D-ribose 1-diphosphate (R04378, EC 2.4.2.7). Catalysed by adenine phosphoribosyltransferase: LQ771_02050.
  AMP => Adenine. AMP + H2O <=> Adenine + D-Ribose 5-phosphate (R00182, EC 3.2.2.4). Catalysed by AMP nucleosidase: LQ771_00345; pyrimidine/purine-5'-nucleotide nucleosidase: ppnN (LQ771_03965).
  Hypoxanthine => IMP. IMP + Diphosphate <=> Hypoxanthine + 5-Phospho-alpha-D-ribose 1-diphosphate (R01132, EC 2.4.2.8). Catalysed by hypoxanthine phosphoribosyltransferase: LQ771_07900.
  dAMP <=> dADP. ATP + dAMP <=> ADP + dADP (R01547, EC 2.7.4.3). Catalysed by adenylate kinase: LQ771_13045.
  dAMP <=> Deoxyadenosine. dAMP + H2O <=> Deoxyadenosine + Orthophosphate (R02088, EC 3.1.3.5). Catalysed by 5'-nucleotidase: LQ771_04445; 5'/3'-nucleotidase: surE.
  AMP <=> Adenine. AMP + Diphosphate <=> Adenine + 5-Phospho-alpha-D-ribose 1-diphosphate (R00190, EC 2.4.2.7). Catalysed by adenine phosphoribosyltransferase: LQ771_02050.
  Adenosine <=> AMP. ATP + Adenosine <=> ADP + AMP (R00185, EC 2.7.1.20). Catalysed by adenosine kinase: LQ771_12925.
  Adenosine <=> Adenine. Adenosine + Orthophosphate <=> Adenine + alpha-D-Ribose 1-phosphate (R01561, EC 2.4.2.1). Catalysed by purine-nucleoside/S-methyl-5'-thioadenosine phosphorylase / adenosine deaminase: pgeF.
  Xanthine => Xanthosine 5'-phosphate. Xanthosine 5'-phosphate + Diphosphate <=> Xanthine + 5-Phospho-alpha-D-ribose 1-diphosphate (R02142, EC 2.4.2.8). Catalysed by hypoxanthine phosphoribosyltransferase: LQ771_07900.
  Xanthosine 5'-phosphate => Xanthosine. Xanthosine 5'-phosphate + H2O <=> Xanthosine + Orthophosphate (R02719, EC 3.1.3.5). Catalysed by 5'-nucleotidase: LQ771_04445; 5'/3'-nucleotidase: surE.
  P1,P4-Bis(5'-adenosyl)tetraphosphate => ADP. P1,P4-Bis(5'-adenosyl)tetraphosphate + H2O <=> 2 ADP (R00125, EC 3.6.1.41). Catalysed by bis(5'-nucleosyl)-tetraphosphatase (symmetrical): LQ771_01635.
  ATP => AMP. ATP + H2O <=> AMP + Diphosphate (R00087, EC 3.6.1.9). Catalysed by nucleoside triphosphate diphosphatase: mazG (LQ771_03655).
  ATP => 3',5'-Cyclic AMP. ATP <=> 3',5'-Cyclic AMP + Diphosphate (R00089, EC 4.6.1.1). Catalysed by adenylate cyclase: LQ771_10240.
  Guanine => GMP. GMP + Diphosphate <=> Guanine + 5-Phospho-alpha-D-ribose 1-diphosphate (R01229, EC 2.4.2.8). Catalysed by hypoxanthine phosphoribosyltransferase: LQ771_07900.
  dGTP => dGMP. dGTP + H2O <=> dGMP + Diphosphate (R01855, EC 3.6.1.-). Catalysed by XTP/dITP diphosphohydrolase: rdgB (LQ771_00900).
  dGMP <=> Deoxyguanosine. dGMP + H2O <=> Deoxyguanosine + Orthophosphate (R01968, EC 3.1.3.5). Catalysed by 5'-nucleotidase: LQ771_04445; 5'/3'-nucleotidase: surE.
  dGMP <=> dGDP. ATP + dGMP <=> ADP + dGDP (R02090, EC 2.7.4.8). Catalysed by guanylate kinase: gmk.
  N6-Succino-2-amino-2'-deoxyadenylate => dZMP. N6-Succino-2-amino-2'-deoxyadenylate <=> dZMP + Fumarate (R12851, EC 4.3.2.2). Catalysed by adenylosuccinate lyase: purB.
  dZMP => dZDP. dZMP + ATP <=> dZDP + ADP (R12852, EC 2.7.4.8). Catalysed by guanylate kinase: gmk.
  dZDP => dZTP. dZDP + ATP <=> dZTP + ADP (R12853, EC 2.7.4.6). Catalysed by nucleoside-diphosphate kinase: ndk.
  GTP => GMP. GTP + H2O <=> GMP + Diphosphate (R00426, EC 3.6.1.9). Catalysed by nucleoside triphosphate diphosphatase: mazG.
  GTP => Guanosine 3'-diphosphate 5'-triphosphate. ATP + GTP <=> AMP + Guanosine 3'-diphosphate 5'-triphosphate (R00429, EC 2.7.6.5). Catalysed by GTP pyrophosphokinase: LQ771_02390; GTP diphosphokinase / guanosine-3',5'-bis(diphosphate) 3'-diphosphatase: LQ771_01015.
  Guanosine 3'-diphosphate 5'-triphosphate <=> Guanosine 3',5'-bis(diphosphate). Guanosine 3'-diphosphate 5'-triphosphate + H2O <=> Guanosine 3',5'-bis(diphosphate) + Orthophosphate (R03409, EC 3.6.1.11, 3.6.1.40). Catalysed by exopolyphosphatase / guanosine-5'-triphosphate,3'-diphosphate pyrophosphatase: LQ771_04820.
  Guanosine 3',5'-bis(diphosphate) <=> GDP. Guanosine 3',5'-bis(diphosphate) + H2O <=> GDP + Diphosphate (R00336, EC 3.1.7.2). Catalysed by GTP diphosphokinase / guanosine-3',5'-bis(diphosphate) 3'-diphosphatase: LQ771_01015.
  GTP => 3',5'-Cyclic GMP. GTP <=> 3',5'-Cyclic GMP + Diphosphate (R00434, EC 4.6.1.1). Catalysed by adenylate cyclase: LQ771_10240.
  IDP <=> ITP. ATP + IDP <=> ADP + ITP (R00722, EC 2.7.4.6). Catalysed by nucleoside-diphosphate kinase: ndk.
  ITP => IMP. ITP + H2O <=> IMP + Diphosphate (R00720, EC 3.6.1.66). Catalysed by XTP/dITP diphosphohydrolase: rdgB; nucleoside triphosphate diphosphatase: mazG.
  ADP-ribose => D-Ribose 5-phosphate. ADP-ribose + H2O <=> AMP + D-Ribose 5-phosphate (R01054, EC 3.6.1.13, 3.6.1.-). Catalysed by ADP-ribose diphosphatase: LQ771_02925; ADP compounds hydrolase: nudE (LQ771_03645).
  alpha-D-Ribose 1-phosphate <=> D-Ribose 5-phosphate (R01057, EC 5.4.2.2). Catalysed by phosphomannomutase / phosphoglucomutase: LQ771_14610.
  XTP => Xanthosine 5'-phosphate. XTP + H2O <=> Xanthosine 5'-phosphate + Diphosphate (R02720, EC 3.6.1.66). Catalysed by XTP/dITP diphosphohydrolase: rdgB.
  dIDP <=> dITP. ATP + dIDP <=> ADP + dITP (R03530, EC 2.7.4.6). Catalysed by nucleoside-diphosphate kinase: ndk.
  dITP => 2'-Deoxyinosine 5'-phosphate. dITP + H2O <=> 2'-Deoxyinosine 5'-phosphate + Diphosphate (R03531, EC 3.6.1.66). Catalysed by XTP/dITP diphosphohydrolase: rdgB.
  2',3'-Cyclic AMP => 3'-AMP. 2',3'-Cyclic AMP + H2O <=> 3'-AMP (R03537, EC 3.1.4.16). Catalysed by 2',3'-cyclic-nucleotide 2'-phosphodiesterase / 3'-nucleotidase: LQ771_14260.
  3'-AMP => Adenosine. 3'-AMP + H2O <=> Adenosine + Orthophosphate (R01562, EC 3.1.3.6). Catalysed by 2',3'-cyclic-nucleotide 2'-phosphodiesterase / 3'-nucleotidase: LQ771_14260; 5'/3'-nucleotidase: surE.
  2',3'-Cyclic GMP => Guanosine 3'-phosphate. 2',3'-Cyclic GMP + H2O <=> Guanosine 3'-phosphate (R05135, EC 3.1.4.16). Catalysed by 2',3'-cyclic-nucleotide 2'-phosphodiesterase / 3'-nucleotidase: LQ771_14260.
  Guanosine 3'-phosphate => Guanosine. Guanosine 3'-phosphate + H2O <=> Guanosine + Orthophosphate (R02148, EC 3.1.3.6). Catalysed by 2',3'-cyclic-nucleotide 2'-phosphodiesterase / 3'-nucleotidase: LQ771_14260; 5'/3'-nucleotidase: surE.
  Sulfate => Adenylyl sulfate. ATP + Sulfate <=> Diphosphate + Adenylyl sulfate (R00529, EC 2.7.7.4). Catalysed by bifunctional enzyme CysN/CysC: cysN (LQ771_01315), cysC (LQ771_09795); sulfate adenylyltransferase subunit 2: cysD (LQ771_01310), cysD (LQ771_09800); sulfate adenylyltransferase: sat (LQ771_08510).
  Adenylyl sulfate => 3'-Phosphoadenylyl sulfate. ATP + Adenylyl sulfate <=> ADP + 3'-Phosphoadenylyl sulfate (R00509, EC 2.7.1.25). Catalysed by bifunctional enzyme CysN/CysC: cysN, cysC.

The pathway described above: Purine metabolism - Frateuria soli
KEGG pathway fsg00230
Class: Metabolism > Nucleotide metabolism

[Modules complete in this genome]
  De novo purine biosynthesis, PRPP + glutamine => IMP (M00048)
  Adenine ribonucleotide biosynthesis, IMP => ADP,ATP (M00049)
  Guanine ribonucleotide biosynthesis, IMP => GDP,GTP (M00050)
  Deoxyribonucleotide biosynthesis, ADP/GDP/CDP/UDP => dATP/dGTP/dCTP/dUTP (M00053)
  PRPP biosynthesis, ribose-5P => PRPP (M00005)
